Glutathione metabolism in Ruegeria halocynthiae

Class: Sulfur metabolism. Proteins placed by automatic annotation (unreviewed entries).

Member: glutathione gamma-glutamate hydrolase (EC 3.4.19.13); gamma-glutamyltransferase (EC 2.3.2.2). Genes: SAMN05444358_102292 (A0A1H2YI57)
  an S-substituted glutathione + H2O = an S-substituted L-cysteinylglycine + L-glutamate [RHEA:59468]
  an N-terminal (5-L-glutamyl)-[peptide] + an alpha-amino acid = 5-L-glutamyl amino acid + an N-terminal L-alpha-aminoacyl-[peptide] [RHEA:23904]
  glutathione + H2O = L-cysteinylglycine + L-glutamate [RHEA:28807]
